orange1.1g036534m.g targets
Citrus sinensis, PlantRegMap

Method: promoter scan with the factor's binding motif, no further support

Genes with the motif in their promoter (608):
orange1.1g000046m.g, orange1.1g000180m.g, orange1.1g000193m.g, orange1.1g000404m.g, orange1.1g000414m.g, orange1.1g000428m.g, orange1.1g000467m.g, orange1.1g000594m.g, orange1.1g000789m.g, orange1.1g000840m.g, orange1.1g000878m.g, orange1.1g001195m.g, orange1.1g001236m.g, orange1.1g001374m.g, orange1.1g001503m.g, orange1.1g001617m.g, orange1.1g001648m.g, orange1.1g001728m.g, orange1.1g001974m.g, orange1.1g002204m.g, orange1.1g002217m.g, orange1.1g002259m.g, orange1.1g002336m.g, orange1.1g002475m.g, orange1.1g002517m.g,
orange1.1g002551m.g, orange1.1g002770m.g, orange1.1g003108m.g, orange1.1g003264m.g, orange1.1g003415m.g, orange1.1g003744m.g, orange1.1g003871m.g, orange1.1g004098m.g, orange1.1g004146m.g, orange1.1g004205m.g, orange1.1g004252m.g, orange1.1g004311m.g, orange1.1g004355m.g, orange1.1g004370m.g, orange1.1g004488m.g, orange1.1g004611m.g, orange1.1g004656m.g, orange1.1g004839m.g, orange1.1g004862m.g, orange1.1g004974m.g, orange1.1g005002m.g, orange1.1g005119m.g, orange1.1g005153m.g, orange1.1g005443m.g, orange1.1g005451m.g,
orange1.1g005655m.g, orange1.1g005691m.g, orange1.1g005854m.g, orange1.1g005869m.g, orange1.1g005927m.g, orange1.1g006051m.g, orange1.1g006097m.g, orange1.1g006187m.g, orange1.1g006217m.g, orange1.1g006225m.g, orange1.1g006373m.g, orange1.1g006508m.g, orange1.1g006523m.g, orange1.1g006641m.g, orange1.1g006663m.g, orange1.1g006744m.g, orange1.1g007051m.g, orange1.1g007271m.g, orange1.1g007296m.g, orange1.1g007349m.g, orange1.1g007383m.g, orange1.1g007411m.g, orange1.1g007413m.g, orange1.1g007518m.g, orange1.1g007519m.g,
orange1.1g007563m.g, orange1.1g007579m.g, orange1.1g007826m.g, orange1.1g007851m.g, orange1.1g007881m.g, orange1.1g007938m.g, orange1.1g008007m.g, orange1.1g008032m.g, orange1.1g008200m.g, orange1.1g008453m.g, orange1.1g008618m.g, orange1.1g008749m.g, orange1.1g008877m.g, orange1.1g008882m.g, orange1.1g009248m.g, orange1.1g009266m.g, orange1.1g009385m.g, orange1.1g009432m.g, orange1.1g009775m.g, orange1.1g009850m.g, orange1.1g010004m.g, orange1.1g010086m.g, orange1.1g010136m.g, orange1.1g010166m.g, orange1.1g010253m.g,
orange1.1g010437m.g, orange1.1g010461m.g, orange1.1g010520m.g, orange1.1g010704m.g, orange1.1g010864m.g, orange1.1g010995m.g, orange1.1g011156m.g, orange1.1g011176m.g, orange1.1g011201m.g, orange1.1g011260m.g, orange1.1g011311m.g, orange1.1g011345m.g, orange1.1g011556m.g, orange1.1g011578m.g, orange1.1g011714m.g, orange1.1g011991m.g, orange1.1g012192m.g, orange1.1g012256m.g, orange1.1g012292m.g, orange1.1g012309m.g, orange1.1g012400m.g, orange1.1g012423m.g, orange1.1g012579m.g, orange1.1g012618m.g, orange1.1g012705m.g,
orange1.1g012821m.g, orange1.1g013257m.g, orange1.1g013274m.g, orange1.1g013278m.g, orange1.1g013534m.g, orange1.1g013591m.g, orange1.1g013616m.g, orange1.1g013631m.g, orange1.1g013724m.g, orange1.1g013807m.g, orange1.1g013866m.g, orange1.1g013984m.g, orange1.1g014069m.g, orange1.1g014072m.g, orange1.1g014219m.g, orange1.1g014332m.g, orange1.1g014482m.g, orange1.1g014809m.g, orange1.1g014873m.g, orange1.1g015133m.g, orange1.1g015235m.g, orange1.1g015345m.g, orange1.1g015416m.g, orange1.1g015533m.g, orange1.1g015594m.g,
orange1.1g015633m.g, orange1.1g015673m.g, orange1.1g015693m.g, orange1.1g015777m.g, orange1.1g015820m.g, orange1.1g015827m.g, orange1.1g015917m.g, orange1.1g015964m.g, orange1.1g016109m.g, orange1.1g016177m.g, orange1.1g016178m.g, orange1.1g016186m.g, orange1.1g016205m.g, orange1.1g016441m.g, orange1.1g016455m.g, orange1.1g016526m.g, orange1.1g016631m.g, orange1.1g016679m.g, orange1.1g016714m.g, orange1.1g016716m.g, orange1.1g016836m.g, orange1.1g016893m.g, orange1.1g016967m.g, orange1.1g016976m.g, orange1.1g017171m.g,
orange1.1g017203m.g, orange1.1g017277m.g, orange1.1g017318m.g, orange1.1g017373m.g, orange1.1g018238m.g, orange1.1g018297m.g, orange1.1g018357m.g, orange1.1g018596m.g, orange1.1g018689m.g, orange1.1g018945m.g, orange1.1g018992m.g, orange1.1g019037m.g, orange1.1g019404m.g, orange1.1g019538m.g, orange1.1g019603m.g, orange1.1g019644m.g, orange1.1g019647m.g, orange1.1g019667m.g, orange1.1g019677m.g, orange1.1g019761m.g, orange1.1g019945m.g, orange1.1g020303m.g, orange1.1g020378m.g, orange1.1g020632m.g, orange1.1g020796m.g,
orange1.1g020924m.g, orange1.1g020960m.g, orange1.1g020966m.g, orange1.1g021412m.g, orange1.1g021422m.g, orange1.1g021475m.g, orange1.1g021499m.g, orange1.1g021520m.g, orange1.1g021583m.g, orange1.1g021603m.g, orange1.1g021803m.g, orange1.1g021866m.g, orange1.1g021869m.g, orange1.1g022239m.g, orange1.1g022351m.g, orange1.1g022464m.g, orange1.1g022534m.g, orange1.1g022553m.g, orange1.1g022711m.g, orange1.1g022755m.g, orange1.1g023183m.g, orange1.1g023202m.g, orange1.1g023255m.g, orange1.1g023295m.g, orange1.1g023322m.g,
orange1.1g023338m.g, orange1.1g023468m.g, orange1.1g023576m.g, orange1.1g023614m.g, orange1.1g023885m.g, orange1.1g023910m.g, orange1.1g024038m.g, orange1.1g024190m.g, orange1.1g024226m.g, orange1.1g024565m.g, orange1.1g024592m.g, orange1.1g024629m.g, orange1.1g024640m.g, orange1.1g025015m.g, orange1.1g025148m.g, orange1.1g025225m.g, orange1.1g025319m.g, orange1.1g025356m.g, orange1.1g025442m.g, orange1.1g025495m.g, orange1.1g025557m.g, orange1.1g025601m.g, orange1.1g025681m.g, orange1.1g025744m.g, orange1.1g025843m.g,
orange1.1g025971m.g, orange1.1g026161m.g, orange1.1g026240m.g, orange1.1g026304m.g, orange1.1g026455m.g, orange1.1g026596m.g, orange1.1g026756m.g, orange1.1g026809m.g, orange1.1g026912m.g, orange1.1g027122m.g, orange1.1g027131m.g, orange1.1g027653m.g, orange1.1g027657m.g, orange1.1g027682m.g, orange1.1g027743m.g, orange1.1g027953m.g, orange1.1g028078m.g, orange1.1g028123m.g, orange1.1g028183m.g, orange1.1g028225m.g, orange1.1g028564m.g, orange1.1g028635m.g, orange1.1g028704m.g, orange1.1g028803m.g, orange1.1g029075m.g,
orange1.1g029129m.g, orange1.1g029174m.g, orange1.1g029293m.g, orange1.1g029305m.g, orange1.1g029322m.g, orange1.1g029458m.g, orange1.1g029608m.g, orange1.1g029683m.g, orange1.1g029802m.g, orange1.1g029826m.g, orange1.1g030088m.g, orange1.1g030292m.g, orange1.1g030333m.g, orange1.1g030409m.g, orange1.1g030713m.g, orange1.1g030886m.g, orange1.1g030916m.g, orange1.1g030977m.g, orange1.1g031023m.g, orange1.1g031036m.g, orange1.1g031070m.g, orange1.1g031225m.g, orange1.1g031527m.g, orange1.1g031546m.g, orange1.1g031575m.g,
orange1.1g031610m.g, orange1.1g031812m.g, orange1.1g031889m.g, orange1.1g032000m.g, orange1.1g032009m.g, orange1.1g032075m.g, orange1.1g032189m.g, orange1.1g032229m.g, orange1.1g032280m.g, orange1.1g032404m.g, orange1.1g032520m.g, orange1.1g032694m.g, orange1.1g032720m.g, orange1.1g032729m.g, orange1.1g032835m.g, orange1.1g032866m.g, orange1.1g032953m.g, orange1.1g032984m.g, orange1.1g033015m.g, orange1.1g033081m.g, orange1.1g033158m.g, orange1.1g033485m.g, orange1.1g033540m.g, orange1.1g033789m.g, orange1.1g033799m.g,
orange1.1g033891m.g, orange1.1g033912m.g, orange1.1g033982m.g, orange1.1g034037m.g, orange1.1g034123m.g, orange1.1g034134m.g, orange1.1g034143m.g, orange1.1g034153m.g, orange1.1g034160m.g, orange1.1g034389m.g, orange1.1g034529m.g, orange1.1g034598m.g, orange1.1g034615m.g, orange1.1g034703m.g, orange1.1g034737m.g, orange1.1g034788m.g, orange1.1g034915m.g, orange1.1g034927m.g, orange1.1g034994m.g, orange1.1g035030m.g, orange1.1g035101m.g, orange1.1g035114m.g, orange1.1g035115m.g, orange1.1g035133m.g, orange1.1g035163m.g,
orange1.1g035215m.g, orange1.1g035372m.g, orange1.1g035435m.g, orange1.1g035482m.g, orange1.1g035641m.g, orange1.1g035665m.g, orange1.1g035672m.g, orange1.1g035703m.g, orange1.1g035705m.g, orange1.1g035714m.g, orange1.1g035762m.g, orange1.1g035778m.g, orange1.1g035832m.g, orange1.1g035837m.g, orange1.1g035870m.g, orange1.1g035961m.g, orange1.1g035964m.g, orange1.1g035970m.g, orange1.1g036054m.g, orange1.1g036055m.g, orange1.1g036132m.g, orange1.1g036224m.g, orange1.1g036290m.g, orange1.1g036308m.g, orange1.1g036315m.g,
orange1.1g036407m.g, orange1.1g036649m.g, orange1.1g036650m.g, orange1.1g036842m.g, orange1.1g036884m.g, orange1.1g036934m.g, orange1.1g036981m.g, orange1.1g037001m.g, orange1.1g037025m.g, orange1.1g037050m.g, orange1.1g037103m.g, orange1.1g037134m.g, orange1.1g037192m.g, orange1.1g037205m.g, orange1.1g037266m.g, orange1.1g037367m.g, orange1.1g037437m.g, orange1.1g037458m.g, orange1.1g037475m.g, orange1.1g037510m.g, orange1.1g037540m.g, orange1.1g037612m.g, orange1.1g037700m.g, orange1.1g037771m.g, orange1.1g037836m.g,
orange1.1g037897m.g, orange1.1g037985m.g, orange1.1g038041m.g, orange1.1g038048m.g, orange1.1g038096m.g, orange1.1g038104m.g, orange1.1g038251m.g, orange1.1g038325m.g, orange1.1g038404m.g, orange1.1g038409m.g, orange1.1g038418m.g, orange1.1g038423m.g, orange1.1g038482m.g, orange1.1g038519m.g, orange1.1g038551m.g, orange1.1g038633m.g, orange1.1g038673m.g, orange1.1g038722m.g, orange1.1g038728m.g, orange1.1g038767m.g, orange1.1g038852m.g, orange1.1g038956m.g, orange1.1g038980m.g, orange1.1g039017m.g, orange1.1g039043m.g,
orange1.1g039107m.g, orange1.1g039121m.g, orange1.1g039181m.g, orange1.1g039237m.g, orange1.1g039505m.g, orange1.1g039512m.g, orange1.1g039544m.g, orange1.1g039583m.g, orange1.1g039897m.g, orange1.1g039918m.g, orange1.1g039923m.g, orange1.1g039925m.g, orange1.1g039934m.g, orange1.1g040011m.g, orange1.1g040048m.g, orange1.1g040084m.g, orange1.1g040188m.g, orange1.1g040195m.g, orange1.1g040221m.g, orange1.1g040361m.g, orange1.1g040453m.g, orange1.1g040506m.g, orange1.1g040589m.g, orange1.1g040623m.g, orange1.1g040626m.g,
orange1.1g040744m.g, orange1.1g040830m.g, orange1.1g040832m.g, orange1.1g040915m.g, orange1.1g040997m.g, orange1.1g041084m.g, orange1.1g041129m.g, orange1.1g041160m.g, orange1.1g041189m.g, orange1.1g041285m.g, orange1.1g041288m.g, orange1.1g041355m.g, orange1.1g041378m.g, orange1.1g041418m.g, orange1.1g041470m.g, orange1.1g041487m.g, orange1.1g041516m.g, orange1.1g041585m.g, orange1.1g041641m.g, orange1.1g041831m.g, orange1.1g041888m.g, orange1.1g041999m.g, orange1.1g042006m.g, orange1.1g042013m.g, orange1.1g042033m.g,
orange1.1g042060m.g, orange1.1g042091m.g, orange1.1g042154m.g, orange1.1g042237m.g, orange1.1g042246m.g, orange1.1g042249m.g, orange1.1g042357m.g, orange1.1g042376m.g, orange1.1g042442m.g, orange1.1g042457m.g, orange1.1g042461m.g, orange1.1g042507m.g, orange1.1g042515m.g, orange1.1g042520m.g, orange1.1g042755m.g, orange1.1g042773m.g, orange1.1g042829m.g, orange1.1g042845m.g, orange1.1g042861m.g, orange1.1g042865m.g, orange1.1g042904m.g, orange1.1g043016m.g, orange1.1g043021m.g, orange1.1g043169m.g, orange1.1g043177m.g,
orange1.1g043314m.g, orange1.1g043350m.g, orange1.1g043360m.g, orange1.1g043464m.g, orange1.1g043480m.g, orange1.1g043529m.g, orange1.1g043680m.g, orange1.1g043767m.g, orange1.1g043820m.g, orange1.1g044023m.g, orange1.1g044041m.g, orange1.1g044147m.g, orange1.1g044166m.g, orange1.1g044200m.g, orange1.1g044331m.g, orange1.1g044384m.g, orange1.1g044463m.g, orange1.1g044501m.g, orange1.1g044593m.g, orange1.1g044635m.g, orange1.1g044645m.g, orange1.1g044652m.g, orange1.1g044817m.g, orange1.1g044835m.g, orange1.1g044923m.g,
orange1.1g045000m.g, orange1.1g045002m.g, orange1.1g045014m.g, orange1.1g045151m.g, orange1.1g045230m.g, orange1.1g045245m.g, orange1.1g045255m.g, orange1.1g045324m.g, orange1.1g045346m.g, orange1.1g045363m.g, orange1.1g045399m.g, orange1.1g045480m.g, orange1.1g045485m.g, orange1.1g045711m.g, orange1.1g045731m.g, orange1.1g045795m.g, orange1.1g045817m.g, orange1.1g046001m.g, orange1.1g046037m.g, orange1.1g046052m.g, orange1.1g046075m.g, orange1.1g046095m.g, orange1.1g046097m.g, orange1.1g046157m.g, orange1.1g046189m.g,
orange1.1g046285m.g, orange1.1g046289m.g, orange1.1g046295m.g, orange1.1g046379m.g, orange1.1g046414m.g, orange1.1g046435m.g, orange1.1g046457m.g, orange1.1g046463m.g, orange1.1g046511m.g, orange1.1g046517m.g, orange1.1g046549m.g, orange1.1g046596m.g, orange1.1g046631m.g, orange1.1g046709m.g, orange1.1g046715m.g, orange1.1g046719m.g, orange1.1g046725m.g, orange1.1g046750m.g, orange1.1g046773m.g, orange1.1g046777m.g, orange1.1g046827m.g, orange1.1g046867m.g, orange1.1g046870m.g, orange1.1g046892m.g, orange1.1g046972m.g,
orange1.1g047135m.g, orange1.1g047160m.g, orange1.1g047178m.g, orange1.1g047293m.g, orange1.1g047360m.g, orange1.1g047419m.g, orange1.1g047435m.g, orange1.1g047450m.g, orange1.1g047466m.g, orange1.1g047607m.g, orange1.1g047764m.g, orange1.1g047766m.g, orange1.1g047819m.g, orange1.1g047849m.g, orange1.1g047852m.g, orange1.1g047928m.g, orange1.1g047972m.g, orange1.1g047989m.g, orange1.1g048056m.g, orange1.1g048152m.g, orange1.1g048199m.g, orange1.1g048244m.g, orange1.1g048257m.g, orange1.1g048354m.g, orange1.1g048384m.g,
orange1.1g048391m.g, orange1.1g048396m.g, orange1.1g048425m.g, orange1.1g048452m.g, orange1.1g048457m.g, orange1.1g048571m.g, orange1.1g048775m.g, orange1.1g048800m.g
